Thiamine diphosphate biosynthesis in Falsiruegeria mediterranea M17

Class: Cofactor biosynthesis. Proteins placed by automatic annotation (unreviewed entries).

Member: phosphomethylpyrimidine synthase (EC 4.1.99.17). Genes: thiC (TRM7615_01242, A0A2R8C5R3)
  5-amino-1-(5-phospho-beta-D-ribosyl)imidazole + S-adenosyl-L-methionine = 4-amino-2-methyl-5-(phosphooxymethyl)pyrimidine + CO + 5'-deoxyadenosine + formate + L-methionine + 3 H(+) [RHEA:24840]
Member: thiazole synthase (EC 2.8.1.10). Genes: thiG (TRM7615_00544, A0A2R8C409)
  [ThiS sulfur-carrier protein]-C-terminal-Gly-aminoethanethioate + 2-iminoacetate + 1-deoxy-D-xylulose 5-phosphate = [ThiS sulfur-carrier protein]-C-terminal Gly-Gly + 2-[(2R,5Z)-2-carboxy-4-methylthiazol-5(2H)-ylidene]ethyl phosphate + 2 H2O + H(+) [RHEA:26297]
Member: aminopyrimidine aminohydrolase (EC 3.5.99.2). Genes: tenA_1 (TRM7615_00548, A0A2R8C3S8), tenA_2 (TRM7615_02245, A0A2R8C8L7)
  4-amino-5-aminomethyl-2-methylpyrimidine + H2O = 4-amino-5-hydroxymethyl-2-methylpyrimidine + NH4(+) [RHEA:31799]
  thiamine + H2O = 5-(2-hydroxyethyl)-4-methylthiazole + 4-amino-5-hydroxymethyl-2-methylpyrimidine + H(+) [RHEA:17509]
Other members. Genes: thiD (TRM7615_00541, A0A2R8C3Q3)
